One subsystem of Gut microbiome atlas model msp_0688, a genome-scale metabolic model of unclassified Lachnospiraceae (metagenomic species pangenome msp_0688): 7 reactions.
The model file names no subsystems; reactions are grouped by the subsystem or pathway that their identifiers have in BiGG, VMH, KEGG or MetaCyc, so a group may be only a fragment of its pathway.

1. (S)-malate:NAD+ oxidoreductase, EC 1.1.1.37
   NAD + L-Malate <-> NADH + Oxaloacetate + H+  (cytosol)

2. Pyruvate:carbon-dioxide ligase (ADP-forming), EC 6.4.1.1
   ATP + Pyruvate + H2CO3 <-> ADP + Phosphate + Oxaloacetate + H+  (cytosol)

3. Citrate oxaloacetate-lyase ((pro-3S)-CH2COO- -> acetyl-CoA), EC 2.3.3.1, 2.3.3.3, 4.1.3.7
   H2O + Acetyl-CoA + Oxaloacetate -> CoA + H+ + Citrate  (cytosol)

4. citrate hydro-lyase, EC 4.2.1.3, 4.2.1.4
   Citrate <-> H2O + cis-Aconitate  (cytosol)

5. isocitrate hydro-lyase, EC 4.2.1.3
   Isocitrate <-> H2O + cis-Aconitate  (cytosol)

6. Isocitrate:NAD+ oxidoreductase (decarboxylating), EC 1.1.1.41, 1.1.1.286
   NAD + Isocitrate -> NADH + CO2 + 2-Oxoglutarate  (cytosol)

7. (S)-Malate hydro-lyase, EC 4.2.1.2
   L-Malate <-> H2O + Fumarate  (cytosol)

Subsystem: Citrate cycle (TCA cycle)